Organism: Lupinus albus
Source: MapMan bin assignment (PLAZA 5.0)

Genes assigned to this bin (19):
Lalb_Chr01g0001211, Lalb_Chr03g0024611, Lalb_Chr04g0254871, Lalb_Chr04g0259471, Lalb_Chr05g0212051, Lalb_Chr07g0183261, Lalb_Chr07g0187301, Lalb_Chr14g0363161, Lalb_Chr14g0363171, Lalb_Chr15g0090041, Lalb_Chr18g0048421, Lalb_Chr20g0122191, Lalb_Chr22g0360031, Lalb_Chr22g0360041, Lalb_Chr23g0265861, Lalb_Chr23g0277911, Lalb_Chr23g0277921, Lalb_Chr23g0277931, Lalb_Chr24g0403401

MapMan bin: Solute transport > carrier-mediated transport > APC superfamily > AAAP family > amino acid transporter (LHT)
Identifier: 24.2.3.4.2
Parent bin: Solute transport > carrier-mediated transport > APC superfamily > AAAP family
